Pathway: Peptidoglycan biosynthesis - Sulfitobacter indolifex
KEGG pathway sinl00550
Organism: Sulfitobacter indolifex (Prokaryotes > Bacteria > Alphaproteobacteria > Sulfitobacter)
Genes are placed on KEGG's reference pathway by orthology. The organism may not use every step.
Class: Metabolism > Glycan biosynthesis and metabolism

## Reactions
UDP-N-acetyl-alpha-D-glucosamine => UDP-N-acetyl-3-(1-carboxyvinyl)-D-glucosamine. Phosphoenolpyruvate + UDP-N-acetyl-alpha-D-glucosamine <=> UDP-N-acetyl-3-(1-carboxyvinyl)-D-glucosamine + Orthophosphate (R00660, EC 2.5.1.7). Catalysed by UDP-N-acetylglucosamine 1-carboxyvinyltransferase: murA (DSM14862_02647).
UDP-N-acetyl-3-(1-carboxyvinyl)-D-glucosamine => UDP-N-acetylmuramate. UDP-N-acetylmuramate + NAD+ <=> UDP-N-acetyl-3-(1-carboxyvinyl)-D-glucosamine + NADH + H+ (R03191, EC 1.3.1.98). Catalysed by UDP-N-acetylmuramate dehydrogenase: murB (DSM14862_01105).
UDP-N-acetylmuramate => UDP-N-acetylmuramoyl-L-alanine. ATP + UDP-N-acetylmuramate + L-Alanine <=> ADP + Orthophosphate + UDP-N-acetylmuramoyl-L-alanine (R03193, EC 6.3.2.8). Catalysed by UDP-N-acetylmuramate--alanine ligase: murC (DSM14862_01101).
UDP-N-acetylmuramoyl-L-alanine => UDP-N-acetylmuramoyl-L-alanyl-D-glutamate. ATP + UDP-N-acetylmuramoyl-L-alanine + D-Glutamate <=> ADP + Orthophosphate + UDP-N-acetylmuramoyl-L-alanyl-D-glutamate (R02783, EC 6.3.2.9). Catalysed by UDP-N-acetylmuramoylalanine--D-glutamate ligase: murD (DSM14862_01096).
UDP-N-acetylmuramoyl-L-alanyl-gamma-D-glutamyl-L-lysine + D-Alanyl-D-alanine => UDPMurNAc(oyl-L-Ala-D-gamma-Glu-L-Lys-D-Ala-D-Ala). ATP + UDP-N-acetylmuramoyl-L-alanyl-gamma-D-glutamyl-L-lysine + D-Alanyl-D-alanine <=> ADP + Orthophosphate + UDPMurNAc(oyl-L-Ala-D-gamma-Glu-L-Lys-D-Ala-D-Ala) (R04573, EC 6.3.2.10). Catalysed by UDP-N-acetylmuramoyl-tripeptide--D-alanyl-D-alanine ligase: murF (DSM14862_01093).
UDPMurNAc(oyl-L-Ala-D-gamma-Glu-L-Lys-D-Ala-D-Ala) + di-trans,poly-cis-Undecaprenyl phosphate => MurAc(oyl-L-Ala-D-gamma-Glu-L-Lys-D-Ala-D-Ala)-diphospho-undecaprenol. UDPMurNAc(oyl-L-Ala-D-gamma-Glu-L-Lys-D-Ala-D-Ala) + di-trans,poly-cis-Undecaprenyl phosphate <=> UMP + MurAc(oyl-L-Ala-D-gamma-Glu-L-Lys-D-Ala-D-Ala)-diphospho-undecaprenol (R05629, EC 2.7.8.13). Catalysed by phospho-N-acetylmuramoyl-pentapeptide-transferase: mraY (DSM14862_01094).
MurAc(oyl-L-Ala-D-gamma-Glu-L-Lys-D-Ala-D-Ala)-diphospho-undecaprenol => Undecaprenyl-diphospho-N-acetylmuramoyl-(N-acetylglucosamine)-L-alanyl-gamma-D-glutamyl-L-lysyl-D-alanyl-D-alanine. MurAc(oyl-L-Ala-D-gamma-Glu-L-Lys-D-Ala-D-Ala)-diphospho-undecaprenol + UDP-N-acetyl-alpha-D-glucosamine <=> Undecaprenyl-diphospho-N-acetylmuramoyl-(N-acetylglucosamine)-L-alanyl-gamma-D-glutamyl-L-lysyl-D-alanyl-D-alanine + UDP (R05662, EC 2.4.1.227). Catalysed by UDP-N-acetylglucosamine--N-acetylmuramyl-(pentapeptide) pyrophosphoryl-undecaprenol N-acetylglucosamine transferase: murG_1 (DSM14862_01100).
UDP-N-acetylmuramoyl-L-alanyl-D-glutamate => UDP-N-acetylmuramoyl-L-alanyl-gamma-D-glutamyl-meso-2,6-diaminopimelate. ATP + UDP-N-acetylmuramoyl-L-alanyl-D-glutamate + meso-2,6-Diaminoheptanedioate <=> ADP + Orthophosphate + UDP-N-acetylmuramoyl-L-alanyl-gamma-D-glutamyl-meso-2,6-diaminopimelate (R02788, EC 6.3.2.13). Catalysed by UDP-N-acetylmuramoyl-L-alanyl-D-glutamate--2,6-diaminopimelate ligase: murE (DSM14862_01092).
UDP-N-acetylmuramoyl-L-alanyl-gamma-D-glutamyl-meso-2,6-diaminopimelate + D-Alanyl-D-alanine => UDP-N-acetylmuramoyl-L-alanyl-D-glutamyl-6-carboxy-L-lysyl-D-alanyl-D-alanine. ATP + UDP-N-acetylmuramoyl-L-alanyl-gamma-D-glutamyl-meso-2,6-diaminopimelate + D-Alanyl-D-alanine <=> ADP + Orthophosphate + UDP-N-acetylmuramoyl-L-alanyl-D-glutamyl-6-carboxy-L-lysyl-D-alanyl-D-alanine (R04617, EC 6.3.2.10). Catalysed by UDP-N-acetylmuramoyl-tripeptide--D-alanyl-D-alanine ligase: murF.
UDP-N-acetylmuramoyl-L-alanyl-D-glutamyl-6-carboxy-L-lysyl-D-alanyl-D-alanine + di-trans,poly-cis-Undecaprenyl phosphate => Undecaprenyl-diphospho-N-acetylmuramoyl-L-alanyl-D-glutamyl-meso-2,6-diaminopimeloyl-D-alanyl-D-alanine. UDP-N-acetylmuramoyl-L-alanyl-D-glutamyl-6-carboxy-L-lysyl-D-alanyl-D-alanine + di-trans,poly-cis-Undecaprenyl phosphate <=> UMP + Undecaprenyl-diphospho-N-acetylmuramoyl-L-alanyl-D-glutamyl-meso-2,6-diaminopimeloyl-D-alanyl-D-alanine (R05630, EC 2.7.8.13). Catalysed by phospho-N-acetylmuramoyl-pentapeptide-transferase: mraY.
Undecaprenyl-diphospho-N-acetylmuramoyl-L-alanyl-D-glutamyl-meso-2,6-diaminopimeloyl-D-alanyl-D-alanine => Undecaprenyl-diphospho-N-acetylmuramoyl-(N-acetylglucosamine)-L-alanyl-D-glutamyl-meso-2,6-diaminopimeloyl-D-alanyl-D-alanine. Undecaprenyl-diphospho-N-acetylmuramoyl-L-alanyl-D-glutamyl-meso-2,6-diaminopimeloyl-D-alanyl-D-alanine + UDP-N-acetyl-alpha-D-glucosamine <=> Undecaprenyl-diphospho-N-acetylmuramoyl-(N-acetylglucosamine)-L-alanyl-D-glutamyl-meso-2,6-diaminopimeloyl-D-alanyl-D-alanine + UDP (R05032, EC 2.4.1.227). Catalysed by UDP-N-acetylglucosamine--N-acetylmuramyl-(pentapeptide) pyrophosphoryl-undecaprenol N-acetylglucosamine transferase: murG_1.
UDP-N-acetyl-3-(1-carboxyvinyl)-D-glucosamine => UDP-N-acetylmuramate. UDP-N-acetylmuramate + NADP+ <=> UDP-N-acetyl-3-(1-carboxyvinyl)-D-glucosamine + NADPH + H+ (R03192, EC 1.3.1.98). Catalysed by UDP-N-acetylmuramate dehydrogenase: murB.
D-Alanine <=> D-Alanyl-D-alanine. ATP + 2 D-Alanine <=> ADP + Orthophosphate + D-Alanyl-D-alanine (R01150, EC 6.3.2.4). Catalysed by D-alanine-D-alanine ligase: ddlB (DSM14862_01106).
trans,trans-Farnesyl diphosphate => di-trans,poly-cis-Undecaprenyl diphosphate. trans,trans-Farnesyl diphosphate + 8 Isopentenyl diphosphate <=> di-trans,poly-cis-Undecaprenyl diphosphate + 8 Diphosphate (R06447, EC 2.5.1.31). Catalysed by undecaprenyl diphosphate synthase: uppS (DSM14862_01337).
di-trans,poly-cis-Undecaprenyl diphosphate => di-trans,poly-cis-Undecaprenyl phosphate. di-trans,poly-cis-Undecaprenyl diphosphate + H2O <=> di-trans,poly-cis-Undecaprenyl phosphate + Orthophosphate (R05627, EC 3.6.1.27). Catalysed by undecaprenyl-diphosphatase: uppP (DSM14862_00229).

## Other genes on the map
mtgA (DSM14862_00235): Biosynthetic peptidoglycan transglycosylase [K03814; EC 2.4.99.28]
mrcA (DSM14862_01246): Penicillin-binding protein 1A [K05366; EC 2.4.99.28, 3.4.16.4]
ftsW (DSM14862_01099): putative peptidoglycan glycosyltransferase FtsW [K03588; EC 2.4.99.28]
mrdB (DSM14862_02899): Peptidoglycan glycosyltransferase MrdB [K05837; EC 2.4.99.28]
mrdA (DSM14862_02898): Peptidoglycan D,D-transpeptidase MrdA [K05515; EC 3.4.16.4]
ftsI (DSM14862_01091): putative peptidoglycan D,D-transpeptidase FtsI [K03587; EC 3.4.16.4]
dacF_1 (DSM14862_01984): D-alanyl-D-alanine carboxypeptidase DacF [K07258; EC 3.4.16.4]
dacF_2 (DSM14862_03005): D-alanyl-D-alanine carboxypeptidase DacF [K07258; EC 3.4.16.4]
dac (DSM14862_02857): D-alanyl-D-alanine carboxypeptidase [K07259; EC 3.4.16.4, 3.4.21.-]
